Glycosaminoglycan biosynthesis - keratan sulfate - Xiphophorus hellerii (green swordtail)
KEGG pathway xhe00533
Organism: Xiphophorus hellerii (green swordtail) (Eukaryotes > Animals > Fishes > other Teleostei)
Derived from the reference map by orthology, which does not show that the pathway is active here.
Class: Metabolism > Glycan biosynthesis and metabolism

Keratan sulfate (KS) is a glycosaminoglycan with the basic disaccharide unit of N-acetyllactosamine, Gal(b1-4)GlcNAc(b1-3), with sulfate esters at C-6 of GlcNAc and Gal residues. There are two types of KS distinguished by the protein linkage: type I for N-linked via the N-glycan core structure and type II for O-linked via the O-glycan core 2 structure.

Genes
* fut8b (116734234): glycoprotein 6-alpha-L-fucosyltransferase [K00717; EC 2.4.1.68]
* 116731335: beta-galactoside alpha-2,3-sialyltransferase (sialyltransferase 4A) [K00780; EC 2.4.3.2, 2.4.3.4]
* st3gal3b (116721495): N-acetyllactosaminide alpha-2,3-sialyltransferase (sialyltransferase 6) [K00781; EC 2.4.3.6]
* 116734445: carbohydrate sulfotransferase 1-like [K01022; EC 2.8.2.21]
* st3gal2 (116731286): CMP-N-acetylneuraminate-beta-galactosamide- alpha-2,3-sialyltransferase 2 [K03368; EC 2.4.3.2, 2.4.3.4]
* chst2b (116711441): carbohydrate 6-sulfotransferase 2 [K04745; EC 2.8.2.-]
* 116712151: beta-1,4-galactosyltransferase 2-like [K07966; EC 2.4.1.22, 2.4.1.90, 2.4.1.38, 2.4.1.-]
* 116712154: beta-1,4-galactosyltransferase 2-like [K07966; EC 2.4.1.22, 2.4.1.90, 2.4.1.38, 2.4.1.-]
* 116712173: beta-1,4-galactosyltransferase 2-like [K07966; EC 2.4.1.22, 2.4.1.90, 2.4.1.38, 2.4.1.-]
* 116712176: beta-1,4-galactosyltransferase 1-like [K07966; EC 2.4.1.22, 2.4.1.90, 2.4.1.38, 2.4.1.-]
* 116712231: beta-1,4-galactosyltransferase 1-like [K07966; EC 2.4.1.22, 2.4.1.90, 2.4.1.38, 2.4.1.-]
* 116712342: beta-1,4-galactosyltransferase 1-like [K07966; EC 2.4.1.22, 2.4.1.90, 2.4.1.38, 2.4.1.-]
* b4galt1l (116714600): beta-1,4-galactosyltransferase 1 [K07966; EC 2.4.1.22, 2.4.1.90, 2.4.1.38, 2.4.1.-]
* b4galt2 (116721474): LOW QUALITY PROTEIN: beta-1,4-galactosyltransferase 2 [K07967; EC 2.4.1.22, 2.4.1.90, 2.4.1.38, 2.4.1.-]
* b4galt3 (116727803): beta-1,4-galactosyltransferase 3-like isoform X1 [K07968; EC 2.4.1.90, 2.4.1.38, 2.4.1.-]
* b4galt4 (116728667): beta-1,4-galactosyltransferase 4 [K07969; EC 2.4.1.90, 2.4.1.275, 2.4.1.-]
* b3gnt7l (116724742): beta-1,3-N-acetylglucosaminyltransferase 7 [K09664; EC 2.4.1.-]
* b3gnt7 (116725541): beta-1,3-N-acetylglucosaminyltransferase 7 [K09664; EC 2.4.1.-]
* 116730019: carbohydrate sulfotransferase 6-like [K09671; EC 2.8.2.-]
